Pathway: ABC transporters - Chryseoglobus sp. 28M-23
KEGG pathway chre02010
Organism: Chryseoglobus sp. 28M-23 (Prokaryotes > Bacteria > Actinomycetota > Microcella)
Projected from a reference pathway through KEGG orthologs, so not all of it need apply to this organism.
Only part of this genome's gene assignments is listed here.
Class: Environmental Information Processing > Membrane transport

## Interactions and regulation (reference wiring, genes placed by orthology)
- Key: -> activation, -| inhibition, => induced expression, =| repressed expression, --- binding, -+- dissociation, ..> indirect effect, -/- lost interaction, ... state change.
- Orthophosphate is linked to the complex of IE160_10540 [pstB] + pstA + pstC + IE160_10555 [pstS] (relation type not given)
- Orthophosphoric monoester is linked to the complex of phnC + phnE + phnD (relation type not given)
- Alkanesulfonate is linked to IE160_06070 [ssuB]/IE160_08970 [ssuB] (relation type not given)
- Spermidine/Putrescine is linked to IE160_04665 [potA] (relation type not given)
- Fe3+ is linked to the complex of IE160_00450 [afuC] + IE160_00440 [afuA] (relation type not given)
- Molybdate is linked to IE160_03580 [modC] (relation type not given)
- L-Glutamate is linked to the complex of IE160_07660 [gluA] + IE160_07655 [gluB] (relation type not given)
- Betaine/Choline/L-Proline is linked to IE160_07170 [proV] (relation type not given)
- Betaine/Choline/L-Proline is linked to IE160_08085 [opuA] (relation type not given)
- L-Valine/L-Leucine/L-Isoleucine is linked to IE160_01300 [livK] (relation type not given)
- Cellobiose is linked to IE160_00630 [cebF] (relation type not given)
- Manganese is linked to the complex of IE160_00770 [mntA] + IE160_00765 [mntC] (relation type not given)
- Coelichelin/Fe-enterobactin is linked to IE160_00295 [fagD] (relation type not given)

## Genes
- IE160_01300: ABC transporter substrate-binding protein [K01999]
- IE160_07170: glycine betaine/L-proline ABC transporter ATP-binding protein [K02000; EC 7.6.2.9]
- IE160_00450: ABC transporter ATP-binding protein [K02010; EC 7.2.2.7]
- IE160_00440: extracellular solute-binding protein [K02012]
- IE160_03580: ATP-binding cassette domain-containing protein [K02017; EC 7.3.2.5]
- IE160_10540: phosphate ABC transporter ATP-binding protein [K02036; EC 7.3.2.1]
- pstC (IE160_10550): phosphate transport system permease protein [K02037]
- pstA (IE160_10545): phosphate transport system permease protein [K02038]
- IE160_10555: phosphate ABC transporter substrate-binding protein PstS [K02040]
- phnC (IE160_06055): phosphonate ABC transporter ATP-binding protein [K02041; EC 7.3.2.2]
- phnE (IE160_06060): phosphonate transport system permease protein [K02042]
- phnE (IE160_06065): phosphonate transport system permease protein [K02042]
- phnD (IE160_06050): phosphonate transport system substrate-binding protein [K02044]
- IE160_08085: ATP-binding cassette domain-containing protein [K05847; EC 7.6.2.9]
- ftsE (IE160_04000): cell division transport system ATP-binding protein [K09812]
- IE160_07655: glutamate ABC transporter substrate-binding protein [K10005]
- IE160_07660: amino acid ABC transporter ATP-binding protein [K10008; EC 7.4.2.1]
- IE160_00630: sugar ABC transporter permease [K10241]
- IE160_04665: ABC transporter ATP-binding protein [K11072; EC 7.6.2.11]
- IE160_00765: metal ABC transporter substrate-binding protein [K11601]
- IE160_00770: metal ABC transporter ATP-binding protein [K11603; EC 7.2.2.5]
- IE160_06070: ABC transporter ATP-binding protein [K15555; EC 7.6.2.14]
- IE160_08970: ABC transporter ATP-binding protein [K15555; EC 7.6.2.14]
- cydC (IE160_08045): ATP-binding cassette, subfamily C, bacterial CydC [K16012]
- cydD (IE160_08050): ATP-binding cassette, subfamily C, bacterial CydD [K16013]
- IE160_00295: iron-siderophore ABC transporter substrate-binding protein [K25286]
